Organism: Aquimarina intermedia. Proteins placed by automatic annotation (unreviewed entries).

Sub-pathway: 7,8-dihydroneopterin triphosphate from GTP
Step 1 of 1: GTP cyclohydrolase I (EC 3.5.4.16). Genes: folE (BD809_105176, A0A5S5C4Q8), folE (BD809_10338, A0A5S5C9B9)
  GTP + H2O = 7,8-dihydroneopterin 3'-triphosphate + formate + H(+) [RHEA:17473]

Pathway: 7,8-dihydroneopterin triphosphate biosynthesis (cofactor biosynthesis) in Aquimarina intermedia.
